Reproductive meristem phase change

Organism: Arabidopsis lyrata
Source: Plant Reactome R-ALY-9608575; GO: vegetative to reproductive phase transition of meristem (GO:0010228)

Inferred computationally, by protein orthology, from the curated rice pathway; names of forms and residue numbers follow that pathway's proteins.

Part of: Reproductive structure development

Steps (the source gives no order; links and order are inferred where one step's product is used by another):

Reaction 1: Localization of GRF6
Inputs: Homologues of GRF6 [cytosol]
Outputs: Homologues of GRF6 [nucleoplasm]
Where:
  Homologues of GRF6 = any of LOC9316532, Al_scaffold_0007_269
Followed by: step 2

Reaction 2: GRF6:GIF1 complex formation
Inputs: LOC9310498 + Homologues of GRF6
Outputs: GRF6:GIF1 complex
Compartment: nucleoplasm
Where:
  GRF6:GIF1 complex = complex of LOC9310498, Homologues of GRF6

Reaction 3: Localization of IDS1
Inputs: LOC9315231 [cytosol]
Outputs: LOC9315231 [nucleoplasm]

Reaction 4: Localization of SNB
Inputs: LOC9315231 [cytosol]
Outputs: LOC9315231 [nucleoplasm]

Reaction 5: Conversion of inactive cytokinin to active cytokinin
Inputs: H2O + 9-ribosyl-trans-zeatin 5'-phosphate [cytosol]
Outputs: trans-zeatin [cytosol] + D-ribose 5-phosphate [cytosol]
Catalyst: Homologues of LOG [cytosol], hydrolase activity, hydrolyzing N-glycosyl compounds (EC 3.2.2)
Where:
  D-ribose 5-phosphate = D-ribofuranose 5-phosphate(2-)
  Homologues of LOG = any of LOC9315654, LOC9307281

Reaction 6: Localization of AFB2
Inputs: Homologues of AFB2 [cytosol]
Outputs: Homologues of AFB like (LOC_Os11g31620) [nucleoplasm]
Where:
  Homologues of AFB2 = any of AFB3, LOC9313061
  Homologues of AFB like (LOC_Os11g31620) = any of AFB3, LOC9313061

Reaction 7: Localization of TIR1
Inputs: Homologues of TIR1 [cytosol]
Outputs: Homologues of TIR1 [nucleoplasm]
Where:
  Homologues of TIR1 = any of scaffold_503580.1, LOC9310945

Members (10): AFB3, Al_scaffold_0007_269, LOC9307281, LOC9310498, LOC9310945, LOC9313061, LOC9315231, LOC9315654, LOC9316532, scaffold_503580.1